AMP biosynthesis via salvage pathway in Clostridium manihotivorum

Class: Purine metabolism. Proteins placed by automatic annotation (unreviewed entries).

Sub-pathway: AMP from ADP
Step 1 of 1: adenylate kinase (EC 2.7.4.3). Genes: adk (C1I91_03745, A0A3R5TDF7)
  AMP + ATP = 2 ADP [RHEA:12973]

Sub-pathway: AMP from adenine
Step 1 of 1: adenine phosphoribosyltransferase (EC 2.4.2.7). Genes: apt (C1I91_09820, A0A410DS32)
  AMP + diphosphate = 5-phospho-alpha-D-ribose 1-diphosphate + adenine [RHEA:16609]
